Lipid metabolism > fatty acid metabolism > fatty acid desaturation > electron supply
Manihot esculenta, MapMan bin assignment (MapMan store resource 540)

Identifier: 5.1.7.1
Parent bin: Lipid metabolism > fatty acid metabolism > fatty acid desaturation
Child terms with annotated genes: Lipid metabolism > fatty acid metabolism > fatty acid desaturation > electron supply > NADH:cytochrome-b5 reductase (CBR1) (2); Lipid metabolism > fatty acid metabolism > fatty acid desaturation > electron supply > cytochrome electron shuttle hemoprotein (Cyt-b5) (9)

Lipid metabolism > fatty acid metabolism > fatty acid desaturation > electron supply > NADH:cytochrome-b5 reductase (CBR1) (2):
LOC110613868 LOC110623529

Lipid metabolism > fatty acid metabolism > fatty acid desaturation > electron supply > cytochrome electron shuttle hemoprotein (Cyt-b5) (9):
LOC110602690, LOC110611781, LOC110614353, LOC110620603, LOC110620709, LOC110625673, LOC110627502, LOC110629021, manes.18g044000
